# Gluconobacter thailandicus HD924

Carbohydrate-active enzymes of this genome, by CAZy family (locus or protein name [GenBank protein]).
Taxonomy ID: 257438
Lineage: cellular organisms; Bacteria; Pseudomonadati; Pseudomonadota; Alphaproteobacteria; Acetobacterales; Acetobacteraceae; Gluconobacter
Glycoside Hydrolases (GH) in 28 proteins; GlycosylTransferases (GT) in 60 proteins; Polysaccharide Lyases (PL) in 1 proteins; Carbohydrate Esterases (CE) in 3 proteins; Carbohydrate-Binding Modules (CBM) in 4 proteins

GH3
  FXF46_02615 [QEH95278.1]
GH8
  FXF46_00550 [QEH94918.1]
GH13
  FXF46_06840 [QEH96027.1]
  FXF46_07240 (TreZ) [QEH96092.1]
GH20
  FXF46_07795 [QEH96192.1]
GH23
  FXF46_03800 [QEH95478.1]
  FXF46_08185 [QEH97630.1]
  FXF46_03050 [QEH97559.1]
  FXF46_14020 [QEH97236.1]
GH32
  FXF46_05430 [QEH97591.1]
GH35
  FXF46_11395 [QEH96829.1]
GH66
  FXF46_07495 [QEH96138.1]
GH68
  FXF46_04755 [QEH95658.1]
GH102
  FXF46_09965 [QEH96584.1]
GH103
  FXF46_15040 [QEH97425.1]
GH106
  FXF46_02625 (fragment) [QEH95280.1]
GH144
  FXF46_07235 [QEH97613.1]
GH146
  FXF46_11405 [QEH97676.1]
GH171
  FXF46_11350 [QEH96823.1]
GH186
  FXF46_03925 [QEH95501.1]
GHnc
  FXF46_14680 [QEH97359.1]
  FXF46_16790 [QEH97945.1]
  FXF46_05580 [QEH95805.1]
  FXF46_16510 [QEH97886.1]
GT2
  FXF46_00805 [QEH94956.1]
  FXF46_03400 [QEH95403.1]
  FXF46_10205 [QEH96631.1]
  FXF46_05615 [QEH95812.1]
  FXF46_06015 [QEH95884.1]
  FXF46_13080 [QEH97075.1]
  FXF46_15780 [QEH97764.1]
  FXF46_03930 (MdoH) [QEH95502.1]
  FXF46_13795 [QEH97722.1]
  FXF46_11920 [QEH96905.1]
GT2+GT2
  FXF46_03840 [QEH95486.1]
GT2+GT4
  FXF46_07695 [QEH96172.1]
  FXF46_03870 [QEH95492.1]
GT2+GTnc
  FXF46_13725 [QEH97181.1]
GT4
  FXF46_07050 [QEH96057.1]
  FXF46_08410 [QEH96296.1]
  FXF46_03690 [QEH95457.1]
  FXF46_07335 [QEH96110.1]
  FXF46_07720 [QEH96177.1]
  FXF46_10785 [QEH96733.1]
  FXF46_07030 [QEH96053.1]
  FXF46_14110 [QEH97254.1]
  FXF46_03860 [QEH95490.1]
  FXF46_07690 [QEH96171.1]
  FXF46_10365 [QEH96655.1]
  FXF46_04630 [QEH95635.1]
  FXF46_14105 [QEH97253.1]
  FXF46_07035 [QEH96054.1]
GT4+GT2
  FXF46_06095 [QEH97597.1]
  FXF46_00525 [QEH94915.1]
GT5
  FXF46_07250 (GlgA) [QEH96094.1]
GT9
  FXF46_10360 [QEH97662.1]
  FXF46_04440 [QEH95598.1]
GT19
  FXF46_00910 (LpxB) [QEH94977.1]
GT20
  FXF46_06070 [QEH95895.1]
GT21
  FXF46_07425 [QEH96127.1]
GT28
  FXF46_00190 (MurG) [QEH94857.1]
GT30
  FXF46_10465 [QEH96673.1]
GT35
  FXF46_13095 [QEH97078.1]
GT51
  FXF46_06780 [QEH96015.1]
GT84+GH189+GH94
  FXF46_13090 [QEH97077.1]
GT107
  FXF46_07060 [QEH96059.1]
GT112
  FXF46_12135 [QEH96935.1]
  FXF46_04895 [QEH95683.1]
  FXF46_12100 [QEH96928.1]
  FXF46_12130 [QEH96934.1]
GT119
  FXF46_09610 (RodA) [QEH96518.1]
  FXF46_00185 [QEH94856.1]
GT121
  FXF46_08420 [QEH96298.1]
GTnc
  FXF46_05535 [QEH95799.1]
  FXF46_02040 [QEH95183.1]
  FXF46_05315 [QEH95759.1]
  FXF46_14250 [QEH97280.1]
  FXF46_05090 [QEH95717.1]
  FXF46_07340 [QEH96111.1]
PL7
  FXF46_10470 [QEH96674.1]
CE4
  FXF46_04920 (PuuE) [QEH95687.1]
CE9
  FXF46_06855 (NagA) [QEH96030.1]
CE11
  FXF46_00225 (fragment) [QEH94864.1]
CBM47
  FXF46_07520 [QEH96141.1]
  FXF46_05465 [QEH95785.1]
CBM48+GH13
  FXF46_07255 (GlgX) [QEH96095.1]
CBMnc+GH13
  FXF46_07245 (GlgB) [QEH96093.1]